A KEGG organism pathway
Organism: Cavia porcellus (domestic guinea pig) (Eukaryotes > Animals > Mammals > Rodents)
The steps and any description are KEGG's general ones. This genome's genes are matched to them by orthology.

## Interactions and regulation (reference wiring, genes placed by orthology)
- Cd80/Cd86 activates Cd28.
- Faslg activates Fas.

## Genes
- Cpe (100721385): carboxypeptidase E [K01294; EC 3.4.17.10]
- 100715008: granzyme B-like [K01353; EC 3.4.21.79]
- 100715856: granzyme B-like [K01353; EC 3.4.21.79]
- 100718836: granzyme B-like isoform X1 [K01353; EC 3.4.21.79]
- 100719110: granzyme B-like [K01353; EC 3.4.21.79]
- 100719669: granzyme B-like [K01353; EC 3.4.21.79]
- 100720219: granzyme B-like [K01353; EC 3.4.21.79]
- 100724690: granzyme B-like [K01353; EC 3.4.21.79]
- 100726326: granzyme B-like [K01353; EC 3.4.21.79]
- 100728774: granzyme B-like [K01353; EC 3.4.21.79]
- 100733665: granzyme B-like [K01353; EC 3.4.21.79]
- 100733943: granzyme B-like [K01353; EC 3.4.21.79]
- 100734223: granzyme B-like isoform X1 [K01353; EC 3.4.21.79]
- 100734504: granzyme B-like [K01353; EC 3.4.21.79]
- 100735067: granzyme B-like [K01353; EC 3.4.21.79]
- 100735344: LOW QUALITY PROTEIN: granzyme B-like [K01353; EC 3.4.21.79]
- 100735618: granzyme B-like [K01353; EC 3.4.21.79]
- Gad1 (100271904): glutamate decarboxylase 1 [K01580; EC 4.1.1.15]
- Gad2 (100734029): glutamate decarboxylase 2 [K01580; EC 4.1.1.15]
- Tnf (100135630): tumor necrosis factor [K03156]
- Hspd1 (100715481): LOW QUALITY PROTEIN: 60 kDa heat shock protein, mitochondrial [K04077; EC 5.6.1.7]
- Il1a (100135555): interleukin-1 alpha [K04383]
- Faslg (100714139): tumor necrosis factor ligand superfamily member 6 isoform X1 [K04389]
- Fas (100726403): tumor necrosis factor receptor superfamily member 6 [K04390]
- Il1b (100135556): interleukin-1 beta [K04519]
- Ins (100379579): insulin precursor [K04526]
- Ifng (100379568): interferon gamma precursor [K04687]
- Il12a (100379543): interleukin-12 subunit alpha precursor [K05406]
- Cd80 (100719415): CD80 antigen [K05412]
- Cd86 (101787434): CD86 antigen [K05413]
- Il12b (100135554): interleukin-12 subunit beta precursor [K05425]
- Il2 (100379540): interleukin-2 precursor [K05429]
- Lta (100722832): lymphotoxin alpha (TNF superfamily, member 1) [K05468]
- Cd28 (100714966): CD28 antigen [K06470]
- 100712777: LOW QUALITY PROTEIN: HLA class I histocompatibility antigen, alpha chain G-like [K06751]
- 100713317: HLA class I histocompatibility antigen, A-11 alpha chain-like isoform X2 [K06751]
- 100723126: patr class I histocompatibility antigen, alpha chain E-like isoform X2 [K06751]
- 100723401: HLA class I histocompatibility antigen, B-46 alpha chain-like isoform X2 [K06751]
- 100723960: class I histocompatibility antigen, Gogo-OKO alpha chain-like isoform X1 [K06751]
- 100724396: HLA class I histocompatibility antigen, A-11 alpha chain-like isoform X2 [K06751]
- 100733617: LOW QUALITY PROTEIN: HLA class I histocompatibility antigen, B-18 alpha chain-like [K06751]
- 100733898: saoe class I histocompatibility antigen, A alpha chain-like [K06751]
- 100713671: HLA class II histocompatibility antigen, DP alpha 1 chain-like [K06752]
- 100714501: HLA class II histocompatibility antigen, DP beta 1 chain [K06752]
- 100714780: HLA class II histocompatibility antigen, DP beta 1 chain-like [K06752]
- 100715615: HLA class II histocompatibility antigen, DP alpha 1 chain-like isoform X1 [K06752]
- 100715902: uncharacterized protein LOC100715902 [K06752]
- 100716183: HLA class II histocompatibility antigen, DM alpha chain [K06752]
- 100716469: HLA class II histocompatibility antigen, DM beta chain [K06752]
- 100717851: HLA class II histocompatibility antigen, DO beta chain [K06752]
- 100718133: HLA class II histocompatibility antigen, DQ beta 1 chain-like [K06752]
- 100718695: rano class II histocompatibility antigen, A beta chain-like [K06752]
- 100719246: HLA class II histocompatibility antigen, DRB1-16 beta chain [K06752]
- 100719800: HLA class II histocompatibility antigen, DRB1-1 beta chain-like [K06752]
- 100720632: HLA class II histocompatibility antigen, DRB1-10 beta chain-like [K06752]
- 100720894: HLA class II histocompatibility antigen, DRB1-1 beta chain-like [K06752]
- 100735392: HLA class II histocompatibility antigen, DQ alpha 1 chain-like [K06752]
- 100735670: SLA class II histocompatibility antigen, DQ haplotype D alpha chain-like [K06752]
- 100735949: HLA class II histocompatibility antigen, DR alpha chain [K06752]
- Ptprn2 (100723726): receptor-type tyrosine-protein phosphatase N2 [K07817; EC 3.1.3.48]
- Ptprn (100733759): receptor-type tyrosine-protein phosphatase-like N isoform X1 [K07817; EC 3.1.3.48]
- Prf1 (100730283): perforin-1 [K07818]
- Ica1 (100715341): islet cell auto antigen 1 [K19863]

The pathway described above: Type I diabetes mellitus - Cavia porcellus (domestic guinea pig)
KEGG pathway cpoc04940
Class: Human Diseases > Endocrine and metabolic disease
